Organism: Phycicoccus duodecadis. Proteins placed by automatic annotation (unreviewed entries).

Sub-pathway: sn-glycerol 3-phosphate from glycerol
Step 1 of 1: glycerol kinase (EC 2.7.1.30). Genes: glpK (ATL31_0956, A0A2N3YH45)
  glycerol + ATP = sn-glycerol 3-phosphate + ADP + H(+) [RHEA:21644]

Pathway: glycerol degradation via glycerol kinase pathway (polyol metabolism) in Phycicoccus duodecadis.
